L-methionine biosynthesis via de novo pathway in Liquorilactobacillus uvarum DSM 19971

Class: Amino-acid biosynthesis. Proteins placed by automatic annotation (unreviewed entries).

Sub-pathway: L-homoserine from L-aspartate
Step 1 of 3: aspartate kinase (EC 2.7.2.4). Genes: FD20_GL002457 (A0A0R1PZN5), FD20_GL001403 (A0A0R1Q1Z3)
  L-aspartate + ATP = 4-phospho-L-aspartate + ADP [RHEA:23776]
Step 2 of 3: aspartate-semialdehyde dehydrogenase (EC 1.2.1.11). Genes: asd (FD20_GL001245, A0A0R1PVI0)
  L-aspartate 4-semialdehyde + phosphate + NADP(+) = 4-phospho-L-aspartate + NADPH + H(+) [RHEA:24284]
Step 3 of 3: homoserine dehydrogenase (EC 1.1.1.3). Genes: FD20_GL001869 (A0A0R1Q0K7)
  L-homoserine + NADP(+) = L-aspartate 4-semialdehyde + NADPH + H(+) [RHEA:15761]

Sub-pathway: L-methionine from L-homocysteine (MetE route)
Step 1 of 1: 5-methyltetrahydropteroyltriglutamate--homocysteine S-methyltransferase (EC 2.1.1.14). Genes: metE (FD20_GL000196, A0A0R1Q426)
  5-methyltetrahydropteroyltri-L-glutamate + L-homocysteine = tetrahydropteroyltri-L-glutamate + L-methionine [RHEA:21196]

Sub-pathway: O-acetyl-L-homoserine from L-homoserine
Step 1 of 1: homoserine O-acetyltransferase (EC 2.3.1.31). Genes: metAA (FD20_GL001109, A0A0R1Q622)
  L-homoserine + acetyl-CoA = O-acetyl-L-homoserine + CoA [RHEA:13701]
